A KEGG organism pathway
Organism: Enterococcus silesiacus (Prokaryotes > Bacteria > Bacilli > Enterococcus)
Genes are placed on KEGG's reference pathway by orthology. The organism may not use every step.

Genes
eno (ATZ33_00650): enolase [K01689; EC 4.2.1.11]
ATZ33_12430: polyribonucleotide nucleotidyltransferase [K00962; EC 2.7.7.8]
ATZ33_07215: ribonuclease R [K12573; EC 3.1.13.1]
ATZ33_16425: DEAD/DEAH box helicase [K05592; EC 5.6.2.7]
ATZ33_03780: RNA helicase [K05592; EC 5.6.2.7]
ATZ33_04205: recombinase RecQ [K03654; EC 5.6.2.4]
ATZ33_03015: ATP-dependent DNA helicase RecQ [K03654; EC 5.6.2.4]
ATZ33_02430: transcription termination factor Rho [K03628]
ATZ33_14425: ribonuclease Y [K18682; EC 3.1.-.-]
ATZ33_09920: ribonuclease J [K12574; EC 3.1.-.-]
ATZ33_02505: Zn-dependent hydrolase [K12574; EC 3.1.-.-]
ATZ33_05605: ATP-dependent 6-phosphofructokinase [K00850; EC 2.7.1.11]
dnaK (ATZ33_02825): molecular chaperone DnaK [K04043]
groEL (ATZ33_07350): molecular chaperone GroEL [K04077; EC 5.6.1.7]

The pathway described above: RNA degradation - Enterococcus silesiacus
KEGG pathway ess03018
Class: Genetic Information Processing > Folding, sorting and degradation
